Pectin biosynthesis in Beta vulgaris subsp. vulgaris

Class: Glycan metabolism. Proteins placed by automatic annotation (unreviewed entries).

Other members. Genes: BVRB_7g178850 (A0A0J8BAV0), BVRB_2g045350 (A0A0J8BHC9), BVRB_9g208380 (A0A0J8BKV3), BVRB_011580 (A0A0J8DWF2), BVRB_5g113520 (A0A0J8F4T6)
